# Insect hormone biosynthesis - Danio aesculapii (panther danio)
KEGG pathway daes00981
Organism: Danio aesculapii (panther danio) (Eukaryotes > Animals > Fishes > Cypriniformes)
The steps and any description are KEGG's general ones. This genome's genes are matched to them by orthology.
Only part of this genome's gene assignments is listed here.
Class: Metabolism > Metabolism of terpenoids and polyketides

Reactions
- Cholesterol => 7-Dehydrocholesterol. Cholesterol + Oxygen + NADH + H+ <=> 7-Dehydrocholesterol + NAD+ + 2 H2O (R11007, EC 1.14.19.21). Catalysed by cholesterol 7-desaturase: zgc:92275 (130214141).
- Cholesterol => 7-Dehydrocholesterol. Cholesterol + Oxygen + NADPH + H+ <=> 7-Dehydrocholesterol + NADP+ + 2 H2O (R11008, EC 1.14.19.21). Catalysed by cholesterol 7-desaturase: zgc:92275.
